Organism: Diaporthe ampelina. Proteins placed by automatic annotation (unreviewed entries).

Other members. Genes: UCDDA912_g05142 (A0A0G2I4Q1)

Pathway: protein lipoylation via exogenous pathway (protein modification) in Diaporthe ampelina.
